UMP biosynthesis via de novo pathway in Corynebacterium phocae

Class: Pyrimidine metabolism. Proteins placed by automatic annotation (unreviewed entries).

Sub-pathway: (S)-dihydroorotate from bicarbonate
Step 1 of 3: carbamoyl-phosphate synthase (glutamine-hydrolyzing) (EC 6.3.5.5); glutaminase (EC 3.5.1.2). Genes: carA (CPHO_05695, A0A1L7D385)
  hydrogencarbonate + L-glutamine + 2 ATP + H2O = carbamoyl phosphate + L-glutamate + 2 ADP + phosphate + 2 H(+) [RHEA:18633]
  L-glutamine + H2O = L-glutamate + NH4(+) [RHEA:15889]
Step 1 of 3: carbamoyl-phosphate synthase (glutamine-hydrolyzing) (EC 6.3.5.5); carbamoyl-phosphate synthase (ammonia) (EC 6.3.4.16). Genes: carB (CPHO_05700, A0A1L7D3F5)
  hydrogencarbonate + L-glutamine + 2 ATP + H2O = carbamoyl phosphate + L-glutamate + 2 ADP + phosphate + 2 H(+) [RHEA:18633]
  hydrogencarbonate + NH4(+) + 2 ATP = carbamoyl phosphate + 2 ADP + phosphate + 2 H(+) [RHEA:18029]
Step 2 of 3: aspartate carbamoyltransferase (EC 2.1.3.2). Genes: pyrB (CPHO_05685, A0A1L7D2U0)
  carbamoyl phosphate + L-aspartate = N-carbamoyl-L-aspartate + phosphate + H(+) [RHEA:20013]
Step 3 of 3: dihydroorotase (EC 3.5.2.3). Genes: pyrC (CPHO_05690, A0A1L7D2Y3)
  (S)-dihydroorotate + H2O = N-carbamoyl-L-aspartate + H(+) [RHEA:24296]

Sub-pathway: orotate from (S)-dihydroorotate (quinone route)
Step 1 of 1: dihydroorotate dehydrogenase (quinone) (EC 1.3.5.2). Genes: pyrD (CPHO_06010, A0A1L7D366)
  (S)-dihydroorotate + a quinone = orotate + a quinol [RHEA:30187]

Sub-pathway: UMP from orotate
Step 1 of 2: orotate phosphoribosyltransferase (EC 2.4.2.10). Genes: pyrE (CPHO_11005, A0A1L7D5L2)
  orotidine 5'-phosphate + diphosphate = orotate + 5-phospho-alpha-D-ribose 1-diphosphate [RHEA:10380]
Step 2 of 2: orotidine-5'-phosphate decarboxylase (EC 4.1.1.23). Genes: pyrF (CPHO_05705, A0A1L7D6K4)
  orotidine 5'-phosphate + H(+) = UMP + CO2 [RHEA:11596]
